MapMan bin: Cell cycle organisation > DNA replication > initiation > GINS DNA replication fork maintenance complex
Species: Amborella trichopoda
Database: MapMan bin assignment (PLAZA 5.0)
Identifier: 13.2.2.5
Parent bin: Cell cycle organisation > DNA replication > initiation
Child terms with annotated genes: Cell cycle organisation > DNA replication > initiation > GINS DNA replication fork maintenance complex > component PSF1 (1); Cell cycle organisation > DNA replication > initiation > GINS DNA replication fork maintenance complex > component PSF2 (1); Cell cycle organisation > DNA replication > initiation > GINS DNA replication fork maintenance complex > component PSF3 (2); Cell cycle organisation > DNA replication > initiation > GINS DNA replication fork maintenance complex > component SLD5 (1)

Cell cycle organisation > DNA replication > initiation > GINS DNA replication fork maintenance complex > component PSF1 (1):
- ATR0210G050

Cell cycle organisation > DNA replication > initiation > GINS DNA replication fork maintenance complex > component PSF2 (1):
ATR0579G085

Cell cycle organisation > DNA replication > initiation > GINS DNA replication fork maintenance complex > component PSF3 (2):
ATR0481G004, ATR0568G146

Cell cycle organisation > DNA replication > initiation > GINS DNA replication fork maintenance complex > component SLD5 (1):
ATR0691G022
